# Protein biosynthesis > organelle machinery > mitochondrial ribosome > large ribosomal subunit proteome > component mtRPL28

Organism: Trifolium pratense
Source: MapMan bin assignment (PLAZA 5.0)

Genes assigned to this bin (1):
- TPR.G24523

Identifier: 17.7.1.1.25
Parent bin: Protein biosynthesis > organelle machinery > mitochondrial ribosome > large ribosomal subunit proteome
